One subsystem of Gut microbiome atlas model msp_1069, a genome-scale metabolic model of unclassified Clostridiales 2 (metagenomic species pangenome msp_1069): 40 reactions.
The model file names no subsystems; reactions are grouped by the subsystem or pathway that their identifiers have in BiGG, VMH, KEGG or MetaCyc, so a group may be only a fragment of its pathway.

1. Cytidine-5'-monophosphate phosphoribo(deoxyribo)hydrolase, EC 3.2.2.10
   H2O + CMP <=> ribose-5-phosphate + Cytosine  (cytosol)

2. Cytidine ribohydrolase, EC 3.2.2.8
   H2O + Cytidine <=> D-Ribose + Cytosine  (cytosol)

3. Cytidine:orthophosphate alpha-D-ribosyltransferase, EC 2.4.2.2
   Phosphate + H+ + Cytidine <=> Cytosine + Ribose 1-phosphate  (cytosol)

4. Uridine:orthophosphate ribosyltransferase, EC 2.4.2.2, 2.4.2.3
   Phosphate + H+ + Uridine <=> Uracil + Ribose 1-phosphate  (cytosol)

5. UMP:pyrophosphate phosphoribosyltransferase, EC 2.4.2.9
   Uracil + PRPP => PPi + UMP  (cytosol)

6. ATP:nucleoside-phosphate phosphotransferase, EC 2.7.4.4, 2.7.4.14, 2.7.4.22, 2.7.4.-
   ATP + UMP <=> ADP + UDP  (cytosol)

7. Uridine 5'-monophosphate phosphohydrolase, EC 3.1.3.5, 3.1.3.5
   H2O + UMP => Phosphate + H+ + Uridine  (cytosol)

8. ATP:uridine 5'-phosphotransferase, EC 2.7.1.48
   ATP + Uridine => ADP + UMP  (cytosol)

9. Orotidine-5'-phosphate carboxy-lyase, EC 4.1.1.23
   H+ + Orotidylic acid <=> CO2 + UMP  (cytosol)

10. UTP:uridine 5'-phosphotransferase, EC 2.7.1.48
   UTP + Uridine => UDP + UMP  (cytosol)

11. GTP:uridine 5'-phosphotransferase, EC 2.7.1.48
   GTP + Uridine => GDP + UMP  (cytosol)

12. ITP:uridine 5'-phosphotransferase, EC 2.7.1.48
   ITP + Uridine => IDP + UMP  (cytosol)

13. dGTP:uridine 5'-phosphotransferase, EC 2.7.1.48
   dGTP + Uridine => UMP + dGDP  (cytosol)

14. dUTP:uridine 5'-phosphotransferase, EC 2.7.1.48
   Uridine + dUTP => UMP + dUDP  (cytosol)

15. deoxyuridine:orthophosphate 2-deoxy-D-ribosyltransferase, EC 2.4.2.1, 2.4.2.4, 2.4.2.23, 2.4.2.2
   Phosphate + H+ + Deoxyuridine <=> Uracil + deoxyribose-1-phosphate  (cytosol)

16. Thymidine:orthophosphate deoxyribosyltransferase, EC 2.4.2.4
   Phosphate + H+ + Thymidine <=> Thymine + deoxyribose-1-phosphate  (cytosol)

17. Cytidine-5'-monophosphate phosphohydrolase, EC 3.1.3.5, 3.1.3.5
   H2O + CMP => Phosphate + H+ + Cytidine  (cytosol)

18. ATP:cytidine 5'-phosphotransferase, EC 2.7.1.48
   ATP + Cytidine => ADP + CMP  (cytosol)

19. UTP:cytidine 5'-phosphotransferase, EC 2.7.1.48
   UTP + Cytidine => UDP + CMP  (cytosol)

20. GTP:cytidine 5'-phosphotransferase, EC 2.7.1.48
   GTP + Cytidine => GDP + CMP  (cytosol)

21. ITP:cytidine 5'-phosphotransferase, EC 2.7.1.48
   ITP + Cytidine => CMP + IDP  (cytosol)

22. Cytidine aminohydrolase, EC 3.5.4.5
   H2O + H+ + Cytidine => NH3 + Uridine  (cytosol)

23. dGTP:cytidine 5'-phosphotransferase, EC 2.7.1.48
   dGTP + Cytidine => CMP + dGDP  (cytosol)

24. dUTP:cytidine 5'-phosphotransferase, EC 2.7.1.48
   dUTP + Cytidine => CMP + dUDP  (cytosol)

25. ATP:CMP phosphotransferase, EC 2.7.4.14
   ATP + CMP <=> ADP + CDP  (cytosol)

26. UTP:ammonia ligase(ADP-forming), EC 6.3.4.2
   ATP + NH3 + UTP <=> ADP + Phosphate + CTP + 2 H+  (cytosol)

27. UTP:ammonia ligase(ADP-forming), EC 6.3.4.2
   H2O + ATP + L-Glutamine + UTP => ADP + Phosphate + L-Glutamate + CTP + 2 H+  (cytosol)

28. Carbamoyl-phosphate:L-aspartate carbamoyltransferase, EC 2.1.3.2
   L-Aspartate + Carbamoylphosphate => Phosphate + 2 H+ + N-Carbamoyl-L-aspartate  (cytosol)

29. ATP:dTMP phosphotransferase, EC 2.7.4.12, 2.7.4.9
   ATP + dTMP <=> ADP + dTDP  (cytosol)

30. Deoxycytidine aminohydrolase, EC 3.5.4.14, 3.5.4.5
   H2O + H+ + Deoxycytidine => NH3 + Deoxyuridine  (cytosol)

31. ATP:deoxyuridine 5'-phosphotransferase, EC 2.7.1.21
   ATP + Deoxyuridine => ADP + dUMP  (cytosol)

32. 5'-nucleotidase (dUMP), EC 3.1.3.5, 3.1.3.5
   H2O + dUMP => Phosphate + H+ + Deoxyuridine  (cytosol)

33. 2',3'-Cyclic UMP 3'-nucleotidohydrolase, EC 3.1.4.16
   H2O + 2',3'-Cyclic UMP => 3'-UMP  (cytosol)

34. Uridine 3'-monophosphate phosphohydrolase, EC 3.1.3.6
   H2O + 3'-UMP => Phosphate + H+ + Uridine  (cytosol)

35. 2',3'-Cyclic CMP 3'-nucleotidohydrolase, EC 3.1.4.16
   H2O + 2',3'-Cyclic CMP => 3'-CMP  (cytosol)

36. Cytidine 3'-phosphate phosphohydrolase, EC 3.1.3.6
   H2O + 3'-CMP => Phosphate + H+ + Cytidine  (cytosol)

37. Ribonucleotide reductase: UTP, EC 1.17.4.2
   UTP + trdrd => H2O + dUTP + trdox  (cytosol)

38. dUTP nucleotidohydrolase, EC 3.6.1.19, 3.6.1.23
   H2O + dUTP => PPi + dUMP  (cytosol)

39. TRDR, EC 1.6.4.5, 1.8.1.9
   NADP + trdrd => NADPH + H+ + trdox  (cytosol)

40. (S)-dihydroorotate:quinone oxidoreductase, EC 1.3.5.2
   S-Dihydroorotate + Chinone => Orotate + Quinol  (cytosol)

Subsystem: Pyrimidine metabolism